UMP biosynthesis via salvage pathway in Flavobacterium succinicans

Class: Pyrimidine metabolism. Proteins placed by automatic annotation (unreviewed entries).

Sub-pathway: UMP from uridine
Step 1 of 1: uridine/cytidine kinase (EC 2.7.1.48). Genes: udk (FLB_06750, A0A199XTS3), SAMN05444143_10949 (A0A1I4XN53)
  cytidine + ATP = CMP + ADP + H(+) [RHEA:24674]
  uridine + ATP = UMP + ADP + H(+) [RHEA:16825]
